Cobalamin transport and metabolism - Tessaracoccus sp. T2.5-30
KEGG pathway tez04980
Organism: Tessaracoccus sp. T2.5-30 (Prokaryotes > Bacteria > Actinomycetota > Tessaracoccus)
Genes are placed on KEGG's reference pathway by orthology. The organism may not use every step.
Class: Organismal Systems > Digestive system

## Interactions and regulation (reference wiring, genes placed by orthology)
* Key: -> activation, -| inhibition, => induced expression, =| repressed expression, --- binding, -+- dissociation, ..> indirect effect, -/- lost interaction, ... state change.
* BKM78_01325 [MMAB] -> Cob(II)alamin (binding/association)
* Cobamide coenzyme -> BKM78_09360 [MUT]/BKM78_09365 [MUT]
* Cobamide coenzyme --- BKM78_09315 [MMAA]
* BKM78_09315 [MMAA] --- BKM78_09360 [MUT]/BKM78_09365 [MUT]

## Genes
* BKM78_01325: ATP:cob(I)alamin adenosyltransferase [K00798; EC 2.5.1.17]
* BKM78_09315: ATPase/protein kinase [K07588; EC 3.6.5.-]
* BKM78_09360: methylmalonyl-CoA mutase [K01847; EC 5.4.99.2]
* BKM78_09365: methylmalonyl-CoA mutase small subunit [K01847; EC 5.4.99.2]
* BKM78_00815: methionine synthase [K00548; EC 2.1.1.13]
